A KEGG organism pathway
Organism: Terrihabitans soli (Prokaryotes > Bacteria > Alphaproteobacteria > Terrihabitans)
Projected from a reference pathway through KEGG orthologs, so not all of it need apply to this organism.

Reaction sequence 1
(1) L-Aspartate => 4-Phospho-L-aspartate. ATP + L-Aspartate <=> ADP + 4-Phospho-L-aspartate (R00480, EC 2.7.2.4). Catalysed by aspartate kinase: IZ6_04660.
(2) 4-Phospho-L-aspartate => L-Aspartate 4-semialdehyde. L-Aspartate 4-semialdehyde + Orthophosphate + NADP+ <=> 4-Phospho-L-aspartate + NADPH + H+ (R02291, EC 1.2.1.11). Catalysed by aspartate-semialdehyde dehydrogenase: asd (IZ6_01870).
(3) L-Aspartate 4-semialdehyde => (2S,4S)-4-Hydroxy-2,3,4,5-tetrahydrodipicolinate. L-Aspartate 4-semialdehyde + Pyruvate <=> (2S,4S)-4-Hydroxy-2,3,4,5-tetrahydrodipicolinate + H2O (R10147, EC 4.3.3.7). Catalysed by 4-hydroxy-tetrahydrodipicolinate synthase: dapA (IZ6_12090), dapA3 (IZ6_30730).
(4) (2S,4S)-4-Hydroxy-2,3,4,5-tetrahydrodipicolinate => 2,3,4,5-Tetrahydrodipicolinate. 2,3,4,5-Tetrahydrodipicolinate + NAD+ + H2O <=> (2S,4S)-4-Hydroxy-2,3,4,5-tetrahydrodipicolinate + NADH + H+ (R04198, EC 1.17.1.8). Catalysed by 4-hydroxy-tetrahydrodipicolinate reductase: dapB (IZ6_31270). Alternatively: 2,3,4,5-Tetrahydrodipicolinate + NADP+ + H2O <=> (2S,4S)-4-Hydroxy-2,3,4,5-tetrahydrodipicolinate + NADPH + H+ (R04199, EC 1.17.1.8). Catalysed by 4-hydroxy-tetrahydrodipicolinate reductase: dapB.
(5) 2,3,4,5-Tetrahydrodipicolinate => N-Succinyl-2-L-amino-6-oxoheptanedioate. Succinyl-CoA + 2,3,4,5-Tetrahydrodipicolinate + H2O <=> CoA + N-Succinyl-2-L-amino-6-oxoheptanedioate (R04365, EC 2.3.1.117). Catalysed by 2,3,4,5-tetrahydropyridine-2,6-dicarboxylate N-succinyltransferase: dapD (IZ6_27340).
(6) N-Succinyl-2-L-amino-6-oxoheptanedioate <=> N-Succinyl-LL-2,6-diaminoheptanedioate. N-Succinyl-LL-2,6-diaminoheptanedioate + 2-Oxoglutarate <=> N-Succinyl-2-L-amino-6-oxoheptanedioate + L-Glutamate (R04475, EC 2.6.1.17). Catalysed by acetylornithine/N-succinyldiaminopimelate aminotransferase: argD (IZ6_26920); N-succinyldiaminopimelate aminotransferase: IZ6_13390.
(7) N-Succinyl-LL-2,6-diaminoheptanedioate => LL-2,6-Diaminoheptanedioate. N-Succinyl-LL-2,6-diaminoheptanedioate + H2O <=> Succinate + LL-2,6-Diaminoheptanedioate (R02734, EC 3.5.1.18). Catalysed by succinyl-diaminopimelate desuccinylase: dapE (IZ6_27380).
(8) LL-2,6-Diaminoheptanedioate <=> meso-2,6-Diaminoheptanedioate (R02735, EC 5.1.1.7). Catalysed by diaminopimelate epimerase: dapF (IZ6_02070).
(9) meso-2,6-Diaminoheptanedioate => L-Lysine. meso-2,6-Diaminoheptanedioate <=> L-Lysine + CO2 (R00451, EC 4.1.1.20). Catalysed by diaminopimelate decarboxylase: lysA (IZ6_02940).

Further reactions
  meso-2,6-Diaminoheptanedioate => UDP-N-acetylmuramoyl-L-alanyl-gamma-D-glutamyl-meso-2,6-diaminopimelate. ATP + UDP-N-acetylmuramoyl-L-alanyl-D-glutamate + meso-2,6-Diaminoheptanedioate <=> ADP + Orthophosphate + UDP-N-acetylmuramoyl-L-alanyl-gamma-D-glutamyl-meso-2,6-diaminopimelate (R02788, EC 6.3.2.13). Catalysed by UDP-N-acetylmuramoyl-L-alanyl-D-glutamate--2,6-diaminopimelate ligase: murE (IZ6_21530).
  UDP-N-acetylmuramoyl-L-alanyl-gamma-D-glutamyl-meso-2,6-diaminopimelate => UDP-N-acetylmuramoyl-L-alanyl-D-glutamyl-6-carboxy-L-lysyl-D-alanyl-D-alanine. ATP + UDP-N-acetylmuramoyl-L-alanyl-gamma-D-glutamyl-meso-2,6-diaminopimelate + D-Alanyl-D-alanine <=> ADP + Orthophosphate + UDP-N-acetylmuramoyl-L-alanyl-D-glutamyl-6-carboxy-L-lysyl-D-alanyl-D-alanine (R04617, EC 6.3.2.10). Catalysed by UDP-N-acetylmuramoyl-tripeptide--D-alanyl-D-alanine ligase: murF (IZ6_21520).
  L-Homoserine <=> L-Aspartate 4-semialdehyde. L-Homoserine + NAD+ <=> L-Aspartate 4-semialdehyde + NADH + H+ (R01773, EC 1.1.1.3). Catalysed by homoserine dehydrogenase: hom (IZ6_16330).
  L-Homoserine <=> L-Aspartate 4-semialdehyde. L-Homoserine + NADP+ <=> L-Aspartate 4-semialdehyde + NADPH + H+ (R01775, EC 1.1.1.3). Catalysed by homoserine dehydrogenase: hom.

This pathway is Lysine biosynthesis - Terrihabitans soli.
KEGG pathway tso00300
Class: Metabolism > Amino acid metabolism

Modules complete in this genome
  Lysine biosynthesis, succinyl-DAP pathway, aspartate => lysine (M00016)
